Organism: Physcomitrium patens
Source: MapMan bin assignment (PLAZA 5.0)

Genes assigned to this bin (4):
- LOC112292009 (6-phosphogluconate dehydrogenase, decarboxylating 1)
- LOC112286472 (6-phosphogluconate dehydrogenase, decarboxylating 1)
- LOC112289741 (6-phosphogluconate dehydrogenase, decarboxylating 1)
- LOC112290604 (6-phosphogluconate dehydrogenase, decarboxylating 1)

MapMan bin: Carbohydrate metabolism > oxidative pentose phosphate pathway > oxidative phase > 6-phosphogluconate dehydrogenase
Identifier: 3.9.1.3
Parent bin: Carbohydrate metabolism > oxidative pentose phosphate pathway > oxidative phase
